AGORA2 Lactobacillus rapi DSM 19907 JCM 15042: Cell wall biosynthesis
Organism: Lactobacillus rapi DSM 19907 JCM 15042
69 reactions and 28 genes.
Reactions are grouped by the subsystem they have in other AGORA2 strains.

reaction | equation | compartment | EC | gene rule | PMID
CDP-glycerol polyglycerophosphate glycerophosphotransferase | N-Acetyl-beta-D-mannosaminyl-1,4-N-acetyl-D- glucosaminyldiphosphoundecaprenol + 45 CDPglycerol ⇌ 45 CMP + 45 proton + Prenol-45n teichoic acid | cytoplasm | - | FD12_RS09370 and FD12_RS09360 | -
D-alanine-polyphosphoribitol ligase | 45 D-alanine + 45 ATP + Prenol-45n teichoic acid → 45 AMP + 45 Water + 45 Diphosphate + Prenol-45n teichoic acid-alanine substituted | cytoplasm | - | FD12_RS03570 and FD12_RS03575 and FD12_RS03585 and FD12_RS03580 | -
Teichoic acid D-alanine substituted export | Peptidoglycan polymer (n-1 subunits) + Prenol-45n teichoic acid-alanine substituted ⇌ glycerol teichoic acid (n=45), linked, D-ala substituted + Undecaprenyl phosphate | cytoplasm | - | FD12_RS00485 and FD12_RS09365 | -
UDP-N-acetylglucosamine:undecaprenylphosphate N-acetylglucosamine -1-phosphate transferase | UDP-N-acetyl-alpha-D-glucosamine(2-) + Undecaprenyl phosphate → UMP + Undecaprenyl diphospho N-acetyl-glucosamine | cytoplasm | 2.7.8.33 | FD12_RS00785 | -
Minor teichoic acid synthesis (n=30) | Water + 30 UDP-N-acetyl-D-galactosamine(2-) + 30 UDPglucose ⇌ minor teichoic acid (acetylgalactosamine glucose phosphate, n=30) + 30 UDP + 30 UMP | cytoplasm | - | - | -
phospho-N-acetylmuramoyl-pentapeptide-transferase (gamma-glutamate) | UDP-N-acetylmuramoyl-L-alanyl-gamma-D-glutamyl-L-lysyl-D-alanyl-D-alanine + Undecaprenyl phosphate → Undecaprenyl-diphospho-N-acetylmuramoyl-L-alanyl-gamma-D-glutamyl-L-lysyl-D-alanyl-D-alanine + UMP | cytoplasm | 2.7.8.13 | FD12_RS01315 or FD12_RS00180 | -
UDP-N-acetylglucosamine-N-acetylmuramyl-(pentapeptide)pyrophosphoryl-undecaprenol N-acetylglucosamine transferase | Undecaprenyl-diphospho-N-acetylmuramoyl-L-alanyl-gamma-D-glutamyl-L-lysyl-D-alanyl-D-alanine + UDP-N-acetyl-alpha-D-glucosamine(2-) → proton + Undecaprenyl-diphospho-N-acetylmuramoyl-(N-acetylglucosamine)-L-alanyl-gamma-D-glutamyl-L-lysyl-D-alanyl-D-alanine + UDP | cytoplasm | 2.4.1.227 | FD12_RS00190 | -
glutamine synthetase (uaaGgla) | ATP + Ammonium + Undecaprenyl-diphospho-N-acetylmuramoyl-(N-acetylglucosamine)-L-alanyl-gamma-D-glutamyl-L-lysyl-D-alanyl-D-alanine → ADP + proton + hydrogenphosphate + Undecaprenyl-diphospho-N-acetylmuramoyl-(N-acetylglucosamine)-L-alanyl-D-isoglutaminyl-L-lysyl-D-alanyl-D-alanine | cytoplasm | 6.3.1.2 | FD12_RS08630 | -
phospho-N-acetylmuramoyl-pentapeptide-transferase (meso-2,6-diaminopimelate) | Undecaprenyl phosphate + UDP-N-acetylmuramoyl-L-alanyl-D-glutamyl-meso-2,6-diaminopimeloyl-D-alanyl-D-alanine → Undecaprenyl-diphospho-N-acetylmuramoyl-L-alanyl-D-glutamyl-meso-2,6-diaminopimeloyl-D-alanyl-D-alanine + UMP | cytoplasm | 2.7.8.13 | FD12_RS00180 or FD12_RS01315 | -
UDP-N-acetylglucosamine-N-acetylmuramyl-(pentapeptide)pyrophosphoryl-undecaprenol N-acetylglucosamine transferase | UDP-N-acetyl-alpha-D-glucosamine(2-) + Undecaprenyl-diphospho-N-acetylmuramoyl-L-alanyl-D-glutamyl-meso-2,6-diaminopimeloyl-D-alanyl-D-alanine → proton + Undecaprenyl-diphospho-N-acetylmuramoyl-(N-acetylglucosamine)-L-ala-D-glu-meso-2,6-diaminopimeloyl-D-ala-D-ala + UDP | cytoplasm | 2.4.1.227 | FD12_RS00190 | -
glutamine synthetase (uaagmda) | ATP + Ammonium + Undecaprenyl-diphospho-N-acetylmuramoyl-(N-acetylglucosamine)-L-ala-D-glu-meso-2,6-diaminopimeloyl-D-ala-D-ala → ADP + proton + hydrogenphosphate + Undecaprenyl-diphospho-N-acetylmuramoyl-(N-acetylglucosamine)-L-alanyl-D-glutaminyl-meso-2,6-diaminopimeloyl-D-alanyl-D-alanine | cytoplasm | 6.3.1.2 | FD12_RS08630 | -
Peptidoglycan subunit synthesis | Peptidoglycan polymer (n-1 subunits) + proton + Undecaprenyl-diphospho-N-acetylmuramoyl-(N-acetylglucosamine)-L-ala-D-glu-meso-2,6-diaminopimeloyl-D-ala-D-ala → Peptidoglycan polymer (n subunits) + Carbon dioxide + Undecaprenyl diphosphate | cytoplasm | - | FD12_RS09030 or FD12_RS08325 | -
undecaprenyl-diphosphatase | Water + Undecaprenyl diphosphate → proton + hydrogenphosphate + Undecaprenyl phosphate | cytoplasm | 3.6.1.27 | FD12_RS12515 | -
Teichoic acid glucose substituted export | Peptidoglycan polymer (n-1 subunits) + Prenol-45n teichoic acid-glucose substituted ⇌ glycerol teichoic acid (n=45), linked, glucose substituted + Undecaprenyl phosphate | cytoplasm | - | FD12_RS00485 and FD12_RS09365 | -
Teichoic acid unsubstituted export | Peptidoglycan polymer (n-1 subunits) + Prenol-45n teichoic acid ⇌ glycerol teichoic acid (n=45), linked, unsubstituted + Undecaprenyl phosphate | cytoplasm | - | FD12_RS00485 and FD12_RS09365 | -
Polyglycerol-phosphate alpha-glucosyltransferase | Prenol-45n teichoic acid + 45 UDPglucose ⇌ 45 proton + Prenol-45n teichoic acid-glucose substituted + 45 UDP | cytoplasm | - | FD12_RS07280 or FD12_RS00020 or FD12_RS00025 | -
glucosamine-1-phosphate N-acetyltransferase | Acetyl-CoA + D-Glucosamine 1-phosphate → N-Acetyl-D-glucosamine 1-phosphate + Coenzyme A + proton | cytoplasm | 2.3.1.157 | FD12_RS03070 and FD12_RS03070 | -
glutamine synthetase (uaaAgld) | ATP + Ammonium + Undecaprenyl-diphospho-N-acetylmuramoyl-(N-acetylglucosamine)-L-alanyl-D-glutamyl-L-lysyl-D-alanyl-D-alanine → ADP + proton + hydrogenphosphate + Undecaprenyl-diphospho-N-acetylmuramoyl-(N-acetylglucosamine)-L-alanyl-D-glutaminyl-L-lysyl-D-alanyl-D-alanine | cytoplasm | 6.3.1.2 | FD12_RS08630 | -
Hexadecanoyl(palmitoyl)-glycerol-3-phosphate O-acyltransferase | Glycerol 3-phosphate + fa6coa,Iso-C16:0 CoA Isohexadecanoyl-CoA ⇌ 1-hexadecanoyl-sn-glycerol 3-phosphate + Coenzyme A | cytoplasm | - | FD12_RS08880 and FD12_RS08800 | -
isoheptadecanoyl-UDP-glucosyltransferase (monoglucosyl) | 1,2-Diisoheptadecanoyl-sn-glycerol + UDPglucose ⇌ proton + Monoglucosyl-1,2 diisoheptadecanoylglycerol + UDP | cytoplasm | - | - | -
isoheptadecanoyl-UDP-glucosyltransferase (diglucosyl) | Monoglucosyl-1,2 diisoheptadecanoylglycerol + UDPglucose ⇌ Diglucosyl-1,2 diisoheptadecanoylglycerol + proton + UDP | cytoplasm | - | - | -
isoheptadecanoyl-lipoteichoic acid synthesis (n=24), linked, unsubstituted | 24 CDPglycerol + Diglucosyl-1,2 diisoheptadecanoylglycerol ⇌ 24 CMP + 24 proton + Isoheptadecanoyllipoteichoic acid (n=24), linked, unsubstituted | cytoplasm | 2.7.8.12 | FD12_RS09360 | -
Isoheptadecanoyl-lipoteichoic acid synthesis n=24 linked glucose substituted | Isoheptadecanoyllipoteichoic acid (n=24), linked, unsubstituted + 24 UDPglucose ⇌ 24 proton + Isoheptadecanoyllipoteichoic acid (n=24), linked, glucose substituted + 24 UDP | cytoplasm | - | FD12_RS07280 or FD12_RS00020 or FD12_RS00025 | -
Isoheptadecanoyl-lipoteichoic acid synthesis n=24 unlinked D-alanine substituted | 24 D-alanine + 24 ATP + Isoheptadecanoyllipoteichoic acid (n=24), linked, unsubstituted → 24 AMP + 24 Water + Isoheptadecanoyllipoteichoic acid (n=24), linked, D-alanine substituted + 24 Diphosphate | cytoplasm | - | FD12_RS03585 | -
isoheptadecanoyl-lipoteichoic acid synthesis (n=24), linked, N-acetylglucosamine substituted | Isoheptadecanoyllipoteichoic acid (n=24), linked, unsubstituted + 24 UDP-N-acetyl-alpha-D-glucosamine(2-) ⇌ 24 proton + Isoheptadecanoyllipoteichoic acid (n=24), linked, N-acetyl-D-glucosamine + 24 UDP | cytoplasm | 2.7.8.- | FD12_RS00785 | -
phosphoglucosamine mutase | D-Glucosamine 1-phosphate ⇌ D-Glucosamine 6-phosphate | cytoplasm | 5.4.2.10 | FD12_RS00505 | -
Stearoyl-glycerol-3-phosphate O-acyltransferase | Glycerol 3-phosphate + Stearoyl-CoA (n-C18:0CoA) → 1-octadecanoyl-sn-glycerol 3-phosphate + Coenzyme A | cytoplasm | - | FD12_RS08880 and FD12_RS08800 | -
Stearoyl-UDP-glucosyltransferase monoglucosyl | 1,2-Diacyl-sn-glycerol (dioctadecanoyl, n-C18:0) + UDPglucose → proton + Monoglucosyl-1,2 distearoylglycerol + UDP | cytoplasm | - | - | -
Stearoyl-UDP-glucosyltransferase diglucosyl | Monoglucosyl-1,2 distearoylglycerol + UDPglucose → Diglucosyl-1,2 distearoylglycerol + proton + UDP | cytoplasm | - | - | -
stearoyl-lipoteichoic acid synthesis (n=24), linked, unsubstituted | 24 CDPglycerol + Diglucosyl-1,2 distearoylglycerol ⇌ 24 CMP + 24 proton + Stearoyllipoteichoic acid (n=24), linked, unsubstituted | cytoplasm | 2.7.8.12 | FD12_RS09360 | -
Stearoyl-lipoteichoic acsd synthesis n=24 linked glucose substituted | Stearoyllipoteichoic acid (n=24), linked, unsubstituted + 24 UDPglucose ⇌ 24 proton + Stearoyllipoteichoic acid (n=24), linked, glucose substituted + 24 UDP | cytoplasm | - | FD12_RS00020 or FD12_RS00025 or FD12_RS07280 | -
Stearoyl-lipoteichoic acid synthesis n=24 unlinked D-alanine substituted | 24 D-alanine + 24 ATP + Stearoyllipoteichoic acid (n=24), linked, unsubstituted → 24 AMP + 24 Water + 24 Diphosphate + Stearoyllipoteichoic acid (n=24), linked, D-alanine substituted | cytoplasm | - | FD12_RS03585 | -
stearoyl-lipoteichoic acid synthesis (n=24), linked, N-acetylglucosamine substituted | Stearoyllipoteichoic acid (n=24), linked, unsubstituted + 24 UDP-N-acetyl-alpha-D-glucosamine(2-) ⇌ 24 proton + Stearoyllipoteichoic acid (n=24), linked, N-acetyl-D-glucosamine + 24 UDP | cytoplasm | 2.7.8.- | FD12_RS00785 | -
Tetradecanoyl-CoA(myristoyl)-glycerol-3-phosphate O-acyltransferase | Glycerol 3-phosphate + Tetradecanoyl-CoA (n-C14:0CoA) ⇌ 1-tetradecanoyl-sn-glycerol 3-phosphate + Coenzyme A | cytoplasm | - | FD12_RS08880 and FD12_RS08800 | -
myristoyl-lipoteichoic acid synthesis (n=24), linked, unsubstituted | 24 CDPglycerol + Diglucosyl-1,2 dimyristoylglycerol ⇌ 24 CMP + 24 proton + Myristoyllipoteichoic acid (n=24), linked, unsubstituted | cytoplasm | 2.7.8.12 | FD12_RS09360 | -
Myristoyl-lipoteichoic acid synthesis n=24 linked glucose substituted | Myristoyllipoteichoic acid (n=24), linked, unsubstituted + 24 UDPglucose ⇌ 24 proton + Myristoyllipoteichoic acid (n=24), linked, glucose substituted + 24 UDP | cytoplasm | - | FD12_RS00020 or FD12_RS00025 or FD12_RS07280 | -
Myristoyl-lipoteichoic acid synthesis n=24 unlinked D-alanine substituted | 24 D-alanine + 24 ATP + Myristoyllipoteichoic acid (n=24), linked, unsubstituted → 24 AMP + 24 Water + Myristoyllipoteichoic acid (n=24), linked, D-alanine substituted + 24 Diphosphate | cytoplasm | - | FD12_RS03585 | -
myristoyl-lipoteichoic acid synthesis (n=24), linked, N-acetylglucosamine substituted | Myristoyllipoteichoic acid (n=24), linked, unsubstituted + 24 UDP-N-acetyl-alpha-D-glucosamine(2-) ⇌ 24 proton + Myristoyllipoteichoic acid (n=24), linked, N-acetyl-D-glucosamine + 24 UDP | cytoplasm | 2.7.8.- | FD12_RS00785 | -
palmitoyl-lipoteichoic acid synthesis (n=24), linked, unsubstituted | 24 CDPglycerol + Diglucosyl-1,2 dipalmitoylglycerol ⇌ 24 CMP + 24 proton + Palmitoyllipoteichoic acid (n=24), linked, unsubstituted | cytoplasm | 2.7.8.12 | FD12_RS09360 | -
Palmitoyl-lipoteichoic acid synthesis n=24 linked glucose substituted | Palmitoyllipoteichoic acid (n=24), linked, unsubstituted + 24 UDPglucose ⇌ 24 proton + Palmitoyllipoteichoic acid (n=24), linked, glucose substituted + 24 UDP | cytoplasm | - | FD12_RS00020 or FD12_RS00025 or FD12_RS07280 | -
Palmitoyl-lipoteichoic acid synthesis n=24 unlinked D-alanine substituted | 24 D-alanine + 24 ATP + Palmitoyllipoteichoic acid (n=24), linked, unsubstituted → 24 AMP + 24 Water + Palmitoyllipoteichoic acid (n=24), linked, D-alanine substituted + 24 Diphosphate | cytoplasm | - | FD12_RS03585 | -
palmitoyl-lipoteichoic acid synthesis (n=24), linked, N-acetylglucosamine substituted | Palmitoyllipoteichoic acid (n=24), linked, unsubstituted + 24 UDP-N-acetyl-alpha-D-glucosamine(2-) ⇌ 24 proton + Palmitoyllipoteichoic acid (n=24), linked, N-acetyl-D-glucosamine + 24 UDP | cytoplasm | 2.7.8.- | FD12_RS00785 | -
anteisopentadecanoyl-lipoteichoic acid synthesis (n=24), linked, unsubstituted | 24 CDPglycerol + Diglucosyl-1,2 dianteisopentadecanoylglycerol ⇌ Anteisopentadecanoyllipoteichoic acid (n=24), linked, unsubstituted + 24 CMP + 24 proton | cytoplasm | 2.7.8.12 | FD12_RS09360 | -
Anteisopentadecanoyl-lipoteichoic acid synthesis n=24 linked glucose substituted | Anteisopentadecanoyllipoteichoic acid (n=24), linked, unsubstituted + 24 UDPglucose ⇌ Anteisopentadecanoyllipoteichoic acid (n=24), linked, glucose substituted + 24 proton + 24 UDP | cytoplasm | - | FD12_RS07280 or FD12_RS00020 or FD12_RS00025 | -
Anteisopentadecanoyl-lipoteichoic acid synthesis n=24 unlinked D-alanine substituted | Anteisopentadecanoyllipoteichoic acid (n=24), linked, unsubstituted + 24 D-alanine + 24 ATP → Anteisopentadecanoyllipoteichoic acid (n=24), linked, D-alanine substituted + 24 AMP + 24 Water + 24 Diphosphate | cytoplasm | - | FD12_RS03585 | -
anteisopentadecanoyl-lipoteichoic acid synthesis (n=24), linked, N-acetylglucosamine substituted | Anteisopentadecanoyllipoteichoic acid (n=24), linked, unsubstituted + 24 UDP-N-acetyl-alpha-D-glucosamine(2-) ⇌ Anteisopentadecanoyllipoteichoic acid (n=24), linked, N-acetyl-D-glucosamine + 24 proton + 24 UDP | cytoplasm | 2.7.8.- | FD12_RS00785 | -
anteisoheptadecanoyl-lipoteichoic acid synthesis (n=24), linked, unsubstituted | 24 CDPglycerol + Diglucosyl-1,2 dianteisoheptadecanoylglycerol ⇌ Anteisoheptadecanoyllipoteichoic acid (n=24), linked, unsubstituted + 24 CMP + 24 proton | cytoplasm | 2.7.8.12 | FD12_RS09360 | -
Anteisoheptadecanoyl-lipoteichoic acid synthesis n=24 linked glucose substituted | Anteisoheptadecanoyllipoteichoic acid (n=24), linked, unsubstituted + 24 UDPglucose ⇌ Anteisoheptadecanoyllipoteichoic acid (n=24), linked, glucose substituted + 24 proton + 24 UDP | cytoplasm | - | FD12_RS07280 or FD12_RS00020 or FD12_RS00025 | -
Anteisoheptadecanoyl-lipoteichoic acid synthesis n=24 unlinked D-alanine substituted | Anteisoheptadecanoyllipoteichoic acid (n=24), linked, unsubstituted + 24 D-alanine + 24 ATP → Anteisoheptadecanoyllipoteichoic acid (n=24), linked, D-alanine substituted + 24 AMP + 24 Water + 24 Diphosphate | cytoplasm | - | FD12_RS03585 | -
anteisoheptadecanoyl-lipoteichoic acid synthesis (n=24), linked, N-acetylglucosamine substituted | Anteisoheptadecanoyllipoteichoic acid (n=24), linked, unsubstituted + 24 UDP-N-acetyl-alpha-D-glucosamine(2-) ⇌ Anteisoheptadecanoyllipoteichoic acid (n=24), linked, N-acetyl-D-glucosamine + 24 proton + 24 UDP | cytoplasm | 2.7.8.- | FD12_RS00785 | -
isotetradecanoyl-lipoteichoic acid synthesis (n=24), linked, unsubstituted | 24 CDPglycerol + Diglucosyl-1,2 diisotetradecanoylglycerol ⇌ 24 CMP + 24 proton + Isotetradecanoyllipoteichoic acid (n=24), linked, unsubstituted | cytoplasm | 2.7.8.12 | FD12_RS09360 | -
Isotetradecanoyl-lipoteichoic acid synthesis n=24 linked glucose substituted | Isotetradecanoyllipoteichoic acid (n=24), linked, unsubstituted + 24 UDPglucose ⇌ 24 proton + Isotetradecanoyllipoteichoic acid (n=24), linked, glucose substituted + 24 UDP | cytoplasm | - | FD12_RS00020 or FD12_RS00025 or FD12_RS07280 | -
Isotetradecanoyl-lipoteichoic acid synthesis n=24 unlinked D-alanine substituted | 24 D-alanine + 24 ATP + Isotetradecanoyllipoteichoic acid (n=24), linked, unsubstituted → 24 AMP + 24 Water + Isotetradecanoyllipoteichoic acid (n=24), linked, D-alanine substituted + 24 Diphosphate | cytoplasm | - | FD12_RS03585 | -
isotetradecanoyl-lipoteichoic acid synthesis (n=24), linked, N-acetylglucosamine substituted | Isotetradecanoyllipoteichoic acid (n=24), linked, unsubstituted + 24 UDP-N-acetyl-alpha-D-glucosamine(2-) ⇌ 24 proton + Isotetradecanoyllipoteichoic acid (n=24), linked, N-acetyl-D-glucosamine + 24 UDP | cytoplasm | 2.7.8.- | FD12_RS00785 | -
isopentadecanoyl-lipoteichoic acid synthesis (n=24), linked, unsubstituted | 24 CDPglycerol + Diglucosyl-1,2 diisopentadecanoylglycerol ⇌ 24 CMP + 24 proton + Isopentadecanoyllipoteichoic acid (n=24), linked, unsubstituted | cytoplasm | 2.7.8.12 | FD12_RS09360 | -
Isopentadecanoyl-lipoteichoic acid synthesis n=24 linked glucose substituted | Isopentadecanoyllipoteichoic acid (n=24), linked, unsubstituted + 24 UDPglucose ⇌ 24 proton + Isopentadecanoyllipoteichoic acid (n=24), linked, glucose substituted + 24 UDP | cytoplasm | - | FD12_RS00020 or FD12_RS00025 or FD12_RS07280 | -
Isopentadecanoyl-lipoteichoic acid synthesis n=24 unlinked D-alanine substituted | 24 D-alanine + 24 ATP + Isopentadecanoyllipoteichoic acid (n=24), linked, unsubstituted → 24 AMP + 24 Water + Isopentadecanoyllipoteichoic acid (n=24), linked, D-alanine substituted + 24 Diphosphate | cytoplasm | - | FD12_RS03585 | -
isopentadecanoyl-lipoteichoic acid synthesis (n=24), linked, N-acetylglucosamine substituted | Isopentadecanoyllipoteichoic acid (n=24), linked, unsubstituted + 24 UDP-N-acetyl-alpha-D-glucosamine(2-) ⇌ 24 proton + Isopentadecanoyllipoteichoic acid (n=24), linked, N-acetyl-D-glucosamine + 24 UDP | cytoplasm | 2.7.8.- | FD12_RS00785 | -
isohexadecanoyl-lipoteichoic acid synthesis (n=24), linked, unsubstituted | 24 CDPglycerol + Diglucosyl-1,2 diisohexadecanoylglycerol ⇌ 24 CMP + 24 proton + Isohexadecanoyllipoteichoic acid (n=24), linked, unsubstituted | cytoplasm | 2.7.8.12 | FD12_RS09360 | -
Isohexadecanoyl-lipoteichoic acid synthesis n=24 linked glucose substituted | Isohexadecanoyllipoteichoic acid (n=24), linked, unsubstituted + 24 UDPglucose ⇌ 24 proton + Isohexadecanoyllipoteichoic acid (n=24), linked, glucose substituted + 24 UDP | cytoplasm | - | FD12_RS00025 or FD12_RS00020 or FD12_RS07280 | -
Isohexadecanoyl-lipoteichoic acid synthesis n=24 unlinked D-alanine substituted | 24 D-alanine + 24 ATP + Isohexadecanoyllipoteichoic acid (n=24), linked, unsubstituted → 24 AMP + 24 Water + Isohexadecanoyllipoteichoic acid (n=24), linked, D-alanine substituted + 24 Diphosphate | cytoplasm | - | FD12_RS03585 | -
isohexadecanoyl-lipoteichoic acid synthesis (n=24), linked, N-acetylglucosamine substituted | Isohexadecanoyllipoteichoic acid (n=24), linked, unsubstituted + 24 UDP-N-acetyl-alpha-D-glucosamine(2-) ⇌ 24 proton + Isohexadecanoyllipoteichoic acid (n=24), linked, N-acetyl-D-glucosamine + 24 UDP | cytoplasm | 2.7.8.- | FD12_RS00785 | -
UDP-N-acetylenolpyruvoylglucosamine reductase | proton + Nicotinamide adenine dinucleotide phosphate - reduced + UDP-N-acetyl-3-O-(1-carboxyvinyl)-D-glucosamine → Nicotinamide adenine dinucleotide phosphate + UDP-N-acetylmuramate | cytoplasm | 1.1.1.158 | FD12_RS00530 | -
UDP-N-acetylmuramoyl-L-alanine synthetase | L-alanine + ATP + UDP-N-acetylmuramate → ADP + proton + hydrogenphosphate + UDP-N-acetylmuramoyl-L-alanine | cytoplasm | 6.3.2.8 | FD12_RS08400 | -
UDP-N-acetylmuramoyl-L-alanyl-D-glutamate synthetase | ATP + D-Glutamate + UDP-N-acetylmuramoyl-L-alanine → ADP + proton + hydrogenphosphate + UDP-N-acetylmuramoyl-L-alanyl-D-glutamate | cytoplasm | 6.3.2.9 | FD12_RS00185 | -
UDP-N-acetylmuramoyl-L-alanyl-D-glutamyl-meso-2,6-diaminopimelate synthetase | meso-2,6-Diaminoheptanedioate + ATP + UDP-N-acetylmuramoyl-L-alanyl-D-glutamate → ADP + proton + hydrogenphosphate + UDP-N-acetylmuramoyl-L-alanyl-D-gamma-glutamyl-meso-2,6-diaminopimelate | cytoplasm | 6.3.2.13 | - | -
UDP-N-acetylmuramoyl-L-alanyl-D-glutamyl-meso-2,6-diaminopimeloyl-D-alanyl-D-alanine synthetase | D-Alanyl-D-alanine + ATP + UDP-N-acetylmuramoyl-L-alanyl-D-gamma-glutamyl-meso-2,6-diaminopimelate → ADP + proton + hydrogenphosphate + UDP-N-acetylmuramoyl-L-alanyl-D-glutamyl-meso-2,6-diaminopimeloyl-D-alanyl-D-alanine | cytoplasm | 6.3.2.15 | - | -
Undecaprenyl diphosphate synthase | Farnesyl diphosphate + 8 Isopentenyl diphosphate → 8 Diphosphate + Undecaprenyl diphosphate | cytoplasm | 2.5.1.31 | FD12_RS09575 | -
URFGTT | 2-Octaprenyl-6-methoxy-1,4-benzoquinone + S-Adenosyl-L-methionine → 2-Octaprenyl-3-methyl-6-methoxy-1,4-benzoquinone + S-Adenosyl-L-homocysteine + proton | cytoplasm | 2.1.1.- | FD12_RS06790 | -